EPHB6
Organism: Macaca mulatta

Receptors in cell-cell communication lists:
EFNA3: listed by ConnectomeDB2025; inferred from the human pair; PMID 22568954
EFNB1: listed by ConnectomeDB2025; inferred from the human pair; PMID 22568954
EFNB2: listed by ConnectomeDB2025; inferred from the human pair; PMID 22568954
EFNB3: listed by ConnectomeDB2025; inferred from the human pair; PMID 22568954
EPHA2: listed by ConnectomeDB2025; inferred from the human pair; PMID 21737611
EPHB2: listed by ConnectomeDB2025; inferred from the human pair; PMID 21737611